Tryptophan metabolism - Thermoleophilum album
KEGG pathway talu00380
Organism: Thermoleophilum album (Prokaryotes > Bacteria > Actinomycetota > Thermoleophilum)
Projected from a reference pathway through KEGG orthologs, so not all of it need apply to this organism.
Class: Metabolism > Amino acid metabolism

Reactions:
Indole-3-acetaldehyde => Indole-3-acetate. Indole-3-acetaldehyde + NAD+ + H2O <=> Indole-3-acetate + NADH + H+ (R02678, EC 1.2.1.3). Catalysed by aldehyde dehydrogenase (NAD+): JDY09_08500.
(Indol-3-yl)acetamide => Indole-3-acetate. (Indol-3-yl)acetamide + H2O <=> Indole-3-acetate + Ammonia (R03096, EC 3.5.1.4). Catalysed by amidase: JDY09_07735.
3-Hydroxykynurenamine => 4,8-Dihydroxyquinoline. 3-Hydroxykynurenamine + Oxygen <=> 4,8-Dihydroxyquinoline + Ammonia + Hydrogen peroxide (R04907, EC 1.4.3.4). Catalysed by monoamine oxidase: JDY09_02795.
2-Oxoadipate => Glutaryl-CoA. 2-Oxoadipate + CoA + NAD+ <=> Glutaryl-CoA + CO2 + NADH + H+ (R01933, EC 1.2.1.-). Catalysed by dihydrolipoyl dehydrogenase: lpdA (JDY09_00415).
Crotonoyl-CoA => (S)-3-Hydroxybutanoyl-CoA. (S)-3-Hydroxybutanoyl-CoA <=> Crotonoyl-CoA + H2O (R03026, EC 4.2.1.17). Catalysed by enoyl-CoA hydratase: JDY09_04485.
Acetoacetyl-CoA => Acetyl-CoA. 2 Acetyl-CoA <=> CoA + Acetoacetyl-CoA (R00238, EC 2.3.1.9). Catalysed by acetyl-CoA C-acetyltransferase: JDY09_01900, JDY09_02125.
5-Hydroxykynurenamine => 4,6-Dihydroxyquinoline. 5-Hydroxykynurenamine + H2O + Oxygen <=> 4,6-Dihydroxyquinoline + Ammonia + Hydrogen peroxide + H2O (R04908, EC 1.4.3.4). Catalysed by monoamine oxidase: JDY09_02795.
Serotonin => 5-Hydroxyindoleacetaldehyde. Serotonin + H2O + Oxygen <=> 5-Hydroxyindoleacetaldehyde + Ammonia + Hydrogen peroxide (R02908, EC 1.4.3.4). Catalysed by monoamine oxidase: JDY09_02795.
5-Hydroxyindoleacetaldehyde => 5-Hydroxyindoleacetate. 5-Hydroxyindoleacetaldehyde + NAD+ + H2O <=> 5-Hydroxyindoleacetate + H+ + NADH (R04903, EC 1.2.1.3). Catalysed by aldehyde dehydrogenase (NAD+): JDY09_08500.
Tryptamine => Indole-3-acetaldehyde. Tryptamine + H2O + Oxygen <=> Indole-3-acetaldehyde + Ammonia + Hydrogen peroxide (R02173, EC 1.4.3.4). Catalysed by monoamine oxidase: JDY09_02795.
